Organism: Thioclava pacifica DSM 10166. Proteins placed by automatic annotation (unreviewed entries).

Sub-pathway: dimethylallyl diphosphate from (2E)-4-hydroxy-3-methylbutenyl diphosphate
Step 1 of 1: 4-hydroxy-3-methylbut-2-enyl diphosphate reductase (EC 1.17.7.4). Genes: ispH (TP2_04270, A0A074JXU4)
  dimethylallyl diphosphate + 2 oxidized [2Fe-2S]-[ferredoxin] + H2O = (2E)-4-hydroxy-3-methylbut-2-enyl diphosphate + 2 reduced [2Fe-2S]-[ferredoxin] + 2 H(+) [RHEA:24825]
  isopentenyl diphosphate + 2 oxidized [2Fe-2S]-[ferredoxin] + H2O = (2E)-4-hydroxy-3-methylbut-2-enyl diphosphate + 2 reduced [2Fe-2S]-[ferredoxin] + 2 H(+) [RHEA:24488]

Sub-pathway: dimethylallyl diphosphate from isopentenyl diphosphate
Step 1 of 1: isopentenyl-diphosphate Delta-isomerase (EC 5.3.3.2). Genes: idi (TP2_05020, A0A074JCN0)
  isopentenyl diphosphate = dimethylallyl diphosphate [RHEA:23284]

Pathway: dimethylallyl diphosphate biosynthesis (isoprenoid biosynthesis) in Thioclava pacifica DSM 10166.
